Protein glycosylation in Atribacter laminatus

Class: Protein modification. Proteins placed by automatic annotation (unreviewed entries).

Other members. Genes: pmt (RT761_01205, A0A7T1AL89)
